N-acetylneuraminate degradation in Cytobacillus firmus

Class: Amino-sugar metabolism. Proteins placed by automatic annotation (unreviewed entries).

Sub-pathway: D-fructose 6-phosphate from N-acetylneuraminate
Step 3 of 5: N-acylglucosamine-6-phosphate 2-epimerase (EC 5.1.3.9). Genes: nanE (DFO70_110147, A0A366JR57)
  an N-acyl-D-glucosamine 6-phosphate = an N-acyl-D-mannosamine 6-phosphate [RHEA:23932]
Step 5 of 5: glucosamine-6-phosphate deaminase (EC 3.5.99.6). Genes: nagB (DFO70_108206, A0A366JS68), nagB (DFO70_101435, A0A366K5Q8)
  alpha-D-glucosamine 6-phosphate + H2O = beta-D-fructose 6-phosphate + NH4(+) [RHEA:12172]
